KBase model GCF_001686985.1: Lysine biosynthesis
Organism: Mesorhizobium amorphae CCNWGS0123
11 reactions and 10 genes.
The model file names no subsystems; reactions are grouped by the subsystem or pathway that their identifiers have in BiGG, VMH, KEGG or MetaCyc, so a group may be only a fragment of its pathway.

1. L-2-Aminoadipate:2-oxoglutarate aminotransferase (rxn01423_c0), EC 2.6.1.39
   2-Oxoglutarate + L-2-Aminoadipate ⇌ L-Glutamate + 2-Oxoadipate  (cytosol)
   Genes: A6B35_RS15185

2. N6-Acetyl-LL-2,6-diaminoheptanedioate amidohydrolase (rxn01972_c0), EC 3.5.1.47
   H2O + N-acetyl-LL-2,6-diaminopimelate ⇌ Acetate + LL-2,6-Diaminopimelate  (cytosol)
   Genes: A6B35_RS15255 and A6B35_RS00850 and A6B35_RS13435

3. LL-2,6-Diaminoheptanedioate 2-epimerase (rxn01974_c0), EC 5.1.1.7
   LL-2,6-Diaminopimelate ⇌ meso-2,6-Diaminopimelate  (cytosol)
   Genes: A6B35_RS03360

4. UDP-N-acetylmuramoyl-L-alanyl-D-glutamate:(L)-meso-2,6-diaminoheptanedioate gamma-ligase (ADP-forming) (rxn02011_c0), EC 6.3.2.13
   ATP + meso-2,6-Diaminopimelate + UDP-N-acetylmuramoyl-L-alanyl-D-glutamate → ADP + Phosphate + H+ + UDP-N-acetylmuramoyl-L-alanyl-D-gamma-glutamyl-meso-2-6-diaminopimelate  (cytosol)
   Genes: A6B35_RS23040

5. UDP-N-acetylmuramoyl-L-alanyl-D-glutamyl-meso-2,6-diaminoheptanedioate:D-alanyl-D-alanine ligase(ADP-forming) (rxn03164_c0), EC 6.3.2.10, 6.3.2.15
   ATP + Ala-Ala + UDP-N-acetylmuramoyl-L-alanyl-D-gamma-glutamyl-meso-2-6-diaminopimelate → ADP + Phosphate + H+ + UDP-N-acetylmuramoyl-L-alanyl-D-glutamyl-6-carboxy-L-lysyl-D-alanyl- D-alanine  (cytosol)

6. meso-2,6-diaminoheptanedioate carboxy-lyase (L-lysine-forming) (rxn00313_c0), EC 4.1.1.20
   H+ + meso-2,6-Diaminopimelate → CO2 + L-Lysine  (cytosol)
   Genes: A6B35_RS00560

7. N-Succinyl-LL-2,6-diaminoheptanedioate amidohydrolase (rxn01973_c0), EC 3.5.1.18
   H2O + N-Succinyl-L-2,6-diaminopimelate ⇌ Succinate + LL-2,6-Diaminopimelate  (cytosol)
   Genes: A6B35_RS04610

8. rxn03012 (rxn03012_c0), EC 3.5.99.-
   L-2-Amino-6-oxopimelate → H2O + H+ + tetrahydrodipicolinate  (cytosol)

9. Succinyl-CoA:2,3,4,5-tetrahydropyridine-2,6-dicarboxylate N-succinyltransferase (rxn03031_c0), EC 2.3.1.117
   CoA + N-Succinyl-L-2-amino-6-oxopimelate → H2O + Succinyl-CoA + tetrahydrodipicolinate  (cytosol)
   Genes: A6B35_RS04635

10. acetyl-CoA:2-oxoglutarate C-acetyltransferase (thioester-hydrolysing, carboxymethyl forming) (rxn00202_c0), EC 2.3.3.14, 4.1.3.21
   H2O + Acetyl-CoA + 2-Oxoglutarate → CoA + H+ + Homocitrate  (cytosol)
   Genes: A6B35_RS32380

11. 2,3,4,5-Tetrahydrodipicolinate:NADP+ oxidoreductase (rxn02929_c0), EC 1.3.1.26
   NADPH + H+ + Dihydrodipicolinate → NADP + tetrahydrodipicolinate  (cytosol)